Protoheme biosynthesis in Roseateles toxinivorans

Class: Porphyrin-containing compound metabolism. Proteins placed by automatic annotation (unreviewed entries).

Sub-pathway: protoheme from protoporphyrin-IX
Step 1 of 1: protoporphyrin ferrochelatase (EC 4.98.1.1); coproporphyrin ferrochelatase (EC 4.99.1.9). Genes: hemH (DES47_101305, A0A4R6QTQ2)
  heme b + 2 H(+) = protoporphyrin IX + Fe(2+) [RHEA:22584]
  Fe-coproporphyrin III + 2 H(+) = coproporphyrin III + Fe(2+) [RHEA:49572]
